Organism: Peptostreptococcus stomatis DSM 17678. Proteins placed by automatic annotation (unreviewed entries).

Sub-pathway: iminoaspartate from L-aspartate (oxidase route)
Step 1 of 1: L-aspartate oxidase (EC 1.4.3.16). Genes: HMPREF0634_0879 (E0E4Y4)
  L-aspartate + O2 = iminosuccinate + H2O2 [RHEA:25876]

Sub-pathway: nicotinate D-ribonucleotide from nicotinate
Step 1 of 1: nicotinate phosphoribosyltransferase (EC 6.3.4.21). Genes: pncB (HMPREF0634_0010, E0E2M3)
  5-phospho-alpha-D-ribose 1-diphosphate + nicotinate + ATP + H2O = nicotinate beta-D-ribonucleotide + ADP + phosphate + diphosphate [RHEA:36163]

Sub-pathway: nicotinate D-ribonucleotide from quinolinate
Step 1 of 1: nicotinate-nucleotide diphosphorylase (carboxylating) (EC 2.4.2.19). Genes: nadC (HMPREF0634_0880, E0E4Y5)
  nicotinate beta-D-ribonucleotide + CO2 + diphosphate = quinolinate + 5-phospho-alpha-D-ribose 1-diphosphate + 2 H(+) [RHEA:12733]

Sub-pathway: deamido-NAD(+) from nicotinate D-ribonucleotide
Step 1 of 1: nicotinate-nucleotide adenylyltransferase (EC 2.7.7.18). Genes: nadD (HMPREF0634_0818, E0E0X0)
  nicotinate beta-D-ribonucleotide + ATP + H(+) = deamido-NAD(+) + diphosphate [RHEA:22860]

Sub-pathway: NAD(+) from deamido-NAD(+) (ammonia route)
Step 1 of 1: NAD(+) synthase (EC 6.3.1.5). Genes: nadE (HMPREF0634_1506, E0E392)
  deamido-NAD(+) + NH4(+) + ATP = AMP + diphosphate + NAD(+) + H(+) [RHEA:21188]

Not placed at a step:
Other members. Genes: nadA (HMPREF0634_0878, E0E4Y3)

Pathway: NAD(+) biosynthesis (cofactor biosynthesis) in Peptostreptococcus stomatis DSM 17678.
